# Multi-process regulation > SnRK1-kinase regulatory system > SnRK1 protein kinase complex > regulatory subunit gamma

Organism: Miscanthus sinensis
Source: MapMan bin assignment (PLAZA 5.0)

Genes assigned to this bin (7):
Misin06G208200, Misin06G379000, Misin05G410900, Misin06G175300, Misin12G052400, Misin05G202000, Misin05G181100

Identifier: 27.3.1.3
Parent bin: Multi-process regulation > SnRK1-kinase regulatory system > SnRK1 protein kinase complex
